Flp/Tad pili in Kerstersia gyiorum SWMUKG01

Genome GCF_004551665.1 (Betaproteobacteria); 10 of 12 orthologous groups present.

- CpaA, Flp/Tad pilus assembly peptidase CpaA/TadV (COG4960): EHF36_RS07460 (WP_134838361.1, 160 aa)
- CpaB, Flp/Tad pilus assembly protein CpaB/RcpC (COG3745): EHF36_RS05595 (WP_134838230.1, 291 aa), EHF36_RS07475 (WP_134838364.1, 345 aa)
- CpaC, Flp/Tad pilus assembly secretin CpaC/RcpA (COG4964): EHF36_RS05600 (WP_240733306.1, 456 aa), EHF36_RS07480 (WP_240733315.1, 472 aa)
- CpaE, Flp/Tad pilus assembly ATPase CpaE/TadZ, contains N-terminal REC/TadZ_N domain (COG4963): EHF36_RS07485 (WP_134838365.1, 454 aa)
- CpaF, Flp/Tad pilus assembly ATPase CpaF/TadA (COG4962): EHF36_RS02050 (WP_240733279.1, 328 aa), EHF36_RS05605 (WP_167731851.1, 635 aa), EHF36_RS07490 (WP_240733341.1, 451 aa), EHF36_RS12230 (WP_134838687.1, 355 aa)
- Flp, Flp/Tad pilus pilin protein Flp (COG3847): EHF36_RS07455 (WP_134838360.1, 61 aa)
- TadB, Flp/Tad pilus assembly platform protein TadB (COG4965): EHF36_RS05610 (WP_134838233.1, 282 aa), EHF36_RS07495 (WP_068368089.1, 309 aa)
- TadC, Flp/Tad pilus assembly platform protein TadC (COG2064): EHF36_RS05615 (WP_167731852.1, 308 aa), EHF36_RS07500 (WP_068369236.1, 330 aa)
- TadD, Flp/Tad pilus assembly pilotin TadD, contains TPR repeats (COG5010): EHF36_RS00035 (WP_167731814.1, 1419 aa), EHF36_RS03125 (WP_238591451.1, 602 aa), EHF36_RS12060 (WP_068370489.1, 223 aa), EHF36_RS17335 (WP_167731870.1, 362 aa)
- TadE, Flp/Tad pilus assembly protein TadE/TadG (TadG includes C-terminal von Willebrand factor A (vWFA) domain) (COG4961): EHF36_RS07470 (WP_167731869.1, 186 aa)
Not found in this genome: RcpB (COG6008), TadF (COG6007)
